A KEGG organism pathway
Organism: Mesorhizobium erdmanii (Prokaryotes > Bacteria > Alphaproteobacteria > Mesorhizobium)
The steps and any description are KEGG's general ones. This genome's genes are matched to them by orthology.

## Reaction sequence 1 (genes listed for only part of it)
1) Acetyl-CoA => Pyruvate. Reaction R01196 or R10866. No gene is listed for this step.
2) Pyruvate => Phosphoenolpyruvate. ATP + Pyruvate + Orthophosphate <=> AMP + Phosphoenolpyruvate + Diphosphate (R00206, EC 2.7.9.1). Catalysed by pyruvate, orthophosphate dikinase: EB233_24920.
3) Phosphoenolpyruvate => Oxaloacetate. Reaction R00345. No gene is listed for this step.
Alternative to steps 2-3: Pyruvate => Oxaloacetate. ATP + Pyruvate + HCO3- <=> ADP + Orthophosphate + Oxaloacetate (R00344, EC 6.4.1.1). Catalysed by pyruvate carboxylase: pyc (EB233_06300).
4) Oxaloacetate => (S)-Malate. (S)-Malate + NAD+ <=> Oxaloacetate + NADH + H+ (R00342, EC 1.1.1.37). Catalysed by malate dehydrogenase: mdh (EB233_05100).
5) (S)-Malate <=> Fumarate. (S)-Malate <=> Fumarate + H2O (R01082, EC 4.2.1.2). Catalysed by fumarate hydratase, class I: EB233_30040; fumarate hydratase, class II: fumC (EB233_23170).
6) Fumarate <=> Succinate. Quinone + Succinate <=> Hydroquinone + Fumarate (R02164, EC 1.3.5.1). Catalysed by succinate dehydrogenase flavoprotein subunit: EB233_05260; succinate dehydrogenase iron-sulfur subunit: EB233_05270; succinate dehydrogenase cytochrome b subunit: sdhC (EB233_05250); succinate dehydrogenase membrane anchor subunit: sdhD (EB233_05255).
7) Succinate => Succinyl-CoA. ATP + Succinate + CoA <=> ADP + Orthophosphate + Succinyl-CoA (R00405, EC 6.2.1.5). Catalysed by succinyl-CoA synthetase alpha subunit: sucD (EB233_05120); succinyl-CoA synthetase beta subunit: EB233_05105.
8) Succinyl-CoA => 2-Oxoglutarate. Reaction R01197. No gene is listed for this step.
9) 2-Oxoglutarate => Isocitrate. Isocitrate + NADP+ <=> 2-Oxoglutarate + CO2 + NADPH + H+ (R00267, EC 1.1.1.42). Catalysed by isocitrate dehydrogenase: EB233_21475.
10) Isocitrate => cis-Aconitate. Isocitrate <=> cis-Aconitate + H2O (R01900, EC 4.2.1.3). Catalysed by aconitate hydratase: acnA (EB233_04995).
11) cis-Aconitate => Citrate. Citrate <=> cis-Aconitate + H2O (R01325, EC 4.2.1.3). Catalysed by aconitate hydratase: acnA.
12) Citrate => (3S)-Citryl-CoA. Reaction R01322. No gene is listed for this step.
13) (3S)-Citryl-CoA => Oxaloacetate + Acetyl-CoA. Reaction R00354. No gene is listed for this step.

## Further reactions
Acetyl-CoA => Malonyl-CoA. ATP + Acetyl-CoA + HCO3- <=> ADP + Orthophosphate + Malonyl-CoA (R00742, EC 6.4.1.2). Catalysed by acetyl-CoA carboxylase, biotin carboxylase subunit: accC (EB233_20815); acetyl-CoA carboxylase carboxyl transferase subunit alpha: EB233_07765; acetyl-CoA carboxylase carboxyl transferase subunit beta: EB233_02130; acetyl-CoA carboxylase biotin carboxyl carrier protein: EB233_20810.
(S)-Methylmalonyl-CoA => (R)-Methylmalonyl-CoA. (R)-Methylmalonyl-CoA <=> (S)-Methylmalonyl-CoA (R02765, EC 5.1.99.1). Catalysed by methylmalonyl-CoA/ethylmalonyl-CoA epimerase: mce (EB233_16895).
(R)-Methylmalonyl-CoA <=> Succinyl-CoA (R00833, EC 5.4.99.2). Catalysed by methylmalonyl-CoA mutase: EB233_24530, EB233_24535.
L-Malyl-CoA <=> Acetyl-CoA + Glyoxylate (R00473, EC 4.1.3.24). Catalysed by malyl-CoA/(S)-citramalyl-CoA lyase: EB233_16970.
Propanoyl-CoA => L-erythro-3-Methylmalyl-CoA. Propanoyl-CoA + Glyoxylate <=> L-erythro-3-Methylmalyl-CoA (R00934, EC 4.1.3.24). Catalysed by malyl-CoA/(S)-citramalyl-CoA lyase: EB233_16970.
(3S)-Citramalyl-CoA <=> Acetyl-CoA + Pyruvate (R00237, EC 4.1.3.25). Catalysed by malyl-CoA/(S)-citramalyl-CoA lyase: EB233_16970.
Acetoacetyl-CoA => Acetyl-CoA. 2 Acetyl-CoA <=> CoA + Acetoacetyl-CoA (R00238, EC 2.3.1.9). Catalysed by acetyl-CoA C-acetyltransferase: EB233_24565, EB233_32025, EB233_06735.
Formate + Tetrahydrofolate => 10-Formyltetrahydrofolate. Tetrahydrofolate + Formate + ATP <=> ADP + Orthophosphate + 10-Formyltetrahydrofolate (R00943, EC 6.3.4.3). Catalysed by formate--tetrahydrofolate ligase: EB233_11370.
10-Formyltetrahydrofolate => 5,10-Methenyltetrahydrofolate. 5,10-Methenyltetrahydrofolate + H2O <=> 10-Formyltetrahydrofolate + H+ (R01655, EC 3.5.4.9). Catalysed by methylenetetrahydrofolate dehydrogenase (NADP+) / methenyltetrahydrofolate cyclohydrolase: EB233_27905, folD (EB233_28700).
5,10-Methenyltetrahydrofolate => 5,10-Methylenetetrahydrofolate. 5,10-Methylenetetrahydrofolate + NADP+ <=> 5,10-Methenyltetrahydrofolate + NADPH (R01220, EC 1.5.1.5). Catalysed by methylenetetrahydrofolate dehydrogenase (NADP+) / methenyltetrahydrofolate cyclohydrolase: EB233_27905, folD.
5,10-Methylenetetrahydrofolate => 5-Methyltetrahydrofolate. 5-Methyltetrahydrofolate + NAD+ <=> 5,10-Methylenetetrahydrofolate + NADH + H+ (R07168, EC 1.5.1.54). Catalysed by methylenetetrahydrofolate reductase (NADH): EB233_17310, metF (EB233_15910).
Acetyl phosphate <=> Acetate. ATP + Acetate <=> ADP + Acetyl phosphate (R00315, EC 2.7.2.1). Catalysed by acetate kinase: EB233_08695.
Acetate => Acetyl-CoA. ATP + Acetate + CoA <=> AMP + Diphosphate + Acetyl-CoA (R00235, EC 6.2.1.1). Catalysed by acetyl-CoA synthetase: acs (EB233_05970), EB233_14205.

This pathway is Carbon fixation pathways in prokaryotes - Mesorhizobium erdmanii.
KEGG pathway merd00720
Class: Metabolism > Energy metabolism
